Homologous recombination - Saccharomyces eubayanus
KEGG pathway seub03440
Organism: Saccharomyces eubayanus (Eukaryotes > Fungi > Ascomycetes > Saccharomycetes)
Derived from the reference map by orthology, which does not show that the pathway is active here.
Class: Genetic Information Processing > Replication and repair

Homologous recombination (HR) is essential for the accurate repair of DNA double-strand breaks (DSBs), potentially lethal lesions. HR takes place in the late S-G2 phase of the cell cycle and involves the generation of a single-stranded region of DNA, followed by strand invasion, formation of a Holliday junction, DNA synthesis using the intact strand as a template, branch migration and resolution. It is investigated that RecA/Rad51 family proteins play a central role. The breast cancer susceptibility protein Brca2 and the RecQ helicase BLM (Bloom syndrome mutated) are tumor suppressors that maintain genome integrity, at least in part, through HR.

Interactions and regulation (reference wiring, genes placed by orthology):
  DI49_4497 [RAD50] binds DI49_4308 [MRE11].

Genes:
  DI49_4497: RAD50-like protein [K10866; EC 3.6.-.-]
  DI49_4308: MRE11-like protein [K10865]
  DI49_0545: XRS2-like protein [K10868]
  DI49_0100: TEL1-like protein [K04728; EC 2.7.11.1]
  DI49_0541: SEM1-like protein [K10881]
  DI49_0272: RAD55-like protein [K10957]
  DI49_1057: RAD57-like protein [K10958]
  DI49_0062: RFA1-like protein [K07466]
  DI49_4438: RFA2-like protein [K10739]
  DI49_1501: RAD51-like protein [K04482]
  DI49_4057: RAD52-like protein [K10873]
  DI49_1003: RAD59-like protein [K10959]
  DI49_1812: RAD54-like protein [K10875; EC 5.6.2.-]
  DI49_1105: hypothetical protein [K10877; EC 5.6.2.-]
  DI49_0968: POL3-like protein [K02327; EC 2.7.7.7]
  DI49_3022: POL31-like protein [K02328]
  DI49_3049: POL32-like protein [K03504]
  DI49_4273: SGS1-like protein [K10901; EC 5.6.2.4]
  DI49_3746: TOP3-like protein [K03165; EC 5.6.2.1]
  DI49_0562: MUS81-like protein [K08991; EC 3.1.22.-]
  DI49_1130: MMS4-like protein [K10882; EC 3.1.22.-]
